One carbon pool by folate - Buteo buteo (common buzzard)
KEGG pathway bbut00670
Organism: Buteo buteo (common buzzard) (Eukaryotes > Animals > Birds > Accipitriformes)
Projected from a reference pathway through KEGG orthologs, so not all of it need apply to this organism.
Only part of this genome's gene assignments is listed here.
Class: Metabolism > Metabolism of cofactors and vitamins

Betaine biosynthesis, choline => betaine (module M00555, complete in this genome):
1. Choline => Betaine aldehyde. Choline + Acceptor <=> Betaine aldehyde + Reduced acceptor (R01025, EC 1.1.99.1). Catalysed by choline dehydrogenase: CHDH (142042962).
2. Betaine aldehyde => Betaine. Betaine aldehyde + NAD+ + H2O <=> Betaine + NADH + 2 H+ (R02565, EC 1.2.1.8). Catalysed by aldehyde dehydrogenase family 7 member A1: ALDH7A1 (142027197). Alternatively: Betaine aldehyde + NADP+ + H2O <=> Betaine + NADPH + 2 H+ (R02566, EC 1.2.1.8). Catalysed by aldehyde dehydrogenase family 7 member A1: ALDH7A1.

Betaine metabolism, animals, betaine => glycine (module M00974, complete in this genome):
1. Betaine => N,N-Dimethylglycine. Betaine + L-Homocysteine <=> N,N-Dimethylglycine + L-Methionine (R02821, EC 2.1.1.5). Catalysed by betaine-homocysteine S-methyltransferase: 142027025.
2. N,N-Dimethylglycine => Sarcosine. N,N-Dimethylglycine + Tetrahydrofolate + Electron-transferring flavoprotein <=> Sarcosine + 5,10-Methylenetetrahydrofolate + Reduced electron-transferring flavoprotein (R01565, EC 1.5.8.4). Catalysed by dimethylglycine dehydrogenase: DMGDH (142026466).
3. Sarcosine => Glycine. Sarcosine + Tetrahydrofolate + Electron-transferring flavoprotein <=> Glycine + 5,10-Methylenetetrahydrofolate + Reduced electron-transferring flavoprotein (R00611, EC 1.5.8.3). Catalysed by sarcosine dehydrogenase: SARDH (142043801).

Methionine degradation (module M00035, partly present):
1. L-Methionine => S-Adenosyl-L-methionine. Orthophosphate + Diphosphate + S-Adenosyl-L-methionine <=> ATP + L-Methionine + H2O (R00177, EC 2.5.1.6). Catalysed by S-adenosylmethionine synthetase: 142027518, MAT1A (142030632), MAT2A (142038347), MAT2B (142044163).
2. S-Adenosyl-L-methionine => S-Adenosyl-L-homocysteine. S-Adenosyl-L-methionine + DNA cytosine <=> S-Adenosyl-L-homocysteine + 5-Methylcytosine in DNA (R04858, EC 2.1.1.37). Catalysed by DNA (cytosine-5)-methyltransferase 1: DNMT1 (142029925); DNA (cytosine-5)-methyltransferase 3: DNMT3A (142040707).
3. S-Adenosyl-L-homocysteine => L-Homocysteine. S-Adenosyl-L-homocysteine + H2O <=> Adenosine + L-Homocysteine (R00192, EC 3.13.2.1). Catalysed by adenosylhomocysteinase: AHCYL2 (142029676), AHCYL1 (142043940), AHCY (142045343).
4. L-Serine + L-Homocysteine => L-Cystathionine. Reaction R01290.

C1-unit interconversion, eukaryotes (module M00141, partly present):
1. Tetrahydrofolate <=> 5,10-Methylenetetrahydrofolate. 5,10-Methylenetetrahydrofolate + Glycine + H2O <=> Tetrahydrofolate + L-Serine (R00945, EC 2.1.2.1). Catalysed by glycine hydroxymethyltransferase: SHMT2 (142041113), SHMT1 (142045384).
2. 5,10-Methylenetetrahydrofolate <=> 5,10-Methenyltetrahydrofolate. Reaction R01220 or R01218.
3. 5,10-Methenyltetrahydrofolate <=> 10-Formyltetrahydrofolate. Reaction R01655.
4. 10-Formyltetrahydrofolate <=> Tetrahydrofolate. Tetrahydrofolate + Formate + ATP <=> ADP + Orthophosphate + 10-Formyltetrahydrofolate (R00943, EC 6.3.4.3). Catalysed by monofunctional C1-tetrahydrofolate synthase, mitochondrial: MTHFD1L (142034524).

Further reactions:
  5-Methyltetrahydrofolate <=> Tetrahydrofolate. 5-Methyltetrahydrofolate + L-Homocysteine <=> Tetrahydrofolate + L-Methionine (R00946, EC 2.1.1.13). Catalysed by 5-methyltetrahydrofolate--homocysteine methyltransferase: MTR (142038128).
  Tetrahydrofolate <=> 5,10-Methylenetetrahydrofolate. [Protein]-S8-aminomethyldihydrolipoyllysine + Tetrahydrofolate <=> Dihydrolipoylprotein + 5,10-Methylenetetrahydrofolate + Ammonia (R04125, EC 2.1.2.10). Catalysed by glycine cleavage system T protein (aminomethyltransferase): AMT (142042803).
  5,10-Methylenetetrahydrofolate => 5-Methyltetrahydrofolate. 5-Methyltetrahydrofolate + NADP+ <=> 5,10-Methylenetetrahydrofolate + NADPH + H+ (R01224, EC 1.5.1.53). Catalysed by methylenetetrahydrofolate reductase (NADPH): MTHFR (142030914).
  Dihydrofolate <=> Tetrahydrofolate. Tetrahydrofolate + NAD+ <=> Dihydrofolate + NADH + H+ (R00936, EC 1.5.1.3). Catalysed by dihydrofolate reductase: DHFR (142026802).
  Dihydrofolate <=> Tetrahydrofolate. Tetrahydrofolate + NADP+ <=> Dihydrofolate + NADPH + H+ (R00939, EC 1.5.1.3). Catalysed by dihydrofolate reductase: DHFR.
  5,10-Methenyltetrahydrofolate => Folinic acid. Folinic acid <=> 5,10-Methenyltetrahydrofolate + H2O (R02300, EC 2.1.2.10). Catalysed by glycine cleavage system T protein (aminomethyltransferase): AMT.
  Folinic acid => 5,10-Methenyltetrahydrofolate. ATP + Folinic acid + H+ <=> ADP + Orthophosphate + 5,10-Methenyltetrahydrofolate (R02301, EC 6.3.3.2). Catalysed by 5-formyltetrahydrofolate cyclo-ligase: MTHFS (142039015).
  5,10-Methenyltetrahydrofolate => Tetrahydrofolate. 5'-Phosphoribosylglycinamide + 5,10-Methenyltetrahydrofolate + H2O <=> 5'-Phosphoribosyl-N-formylglycinamide + Tetrahydrofolate (R04326, EC 2.1.2.2). Catalysed by phosphoribosylamine--glycine ligase / phosphoribosylglycinamide formyltransferase / phosphoribosylformylglycinamidine cyclo-ligase: GART (142033654), 142033655.
  10-Formyltetrahydrofolate => Tetrahydrofolate. 10-Formyltetrahydrofolate + NADP+ + H2O <=> Tetrahydrofolate + CO2 + NADPH + H+ (R00941, EC 1.5.1.6). Catalysed by formyltetrahydrofolate dehydrogenase: ALDH1L2 (142041732).
  10-Formyltetrahydrofolate <=> Tetrahydrofolate. 10-Formyltetrahydrofolate + 5'-Phosphoribosylglycinamide <=> Tetrahydrofolate + 5'-Phosphoribosyl-N-formylglycinamide (R04325, EC 2.1.2.2). Catalysed by phosphoribosylamine--glycine ligase / phosphoribosylglycinamide formyltransferase / phosphoribosylformylglycinamidine cyclo-ligase: GART, 142033655.
  10-Formyltetrahydrofolate <=> Tetrahydrofolate. 10-Formyltetrahydrofolate + 1-(5'-Phosphoribosyl)-5-amino-4-imidazolecarboxamide <=> Tetrahydrofolate + 1-(5'-Phosphoribosyl)-5-formamido-4-imidazolecarboxamide (R04560, EC 2.1.2.3). Catalysed by phosphoribosylaminoimidazolecarboxamide formyltransferase / IMP cyclohydrolase: ATIC (142031608).
  Glycine + S-Adenosyl-L-methionine => Sarcosine + S-Adenosyl-L-homocysteine. S-Adenosyl-L-methionine + Glycine <=> S-Adenosyl-L-homocysteine + Sarcosine (R00367, EC 2.1.1.20). Catalysed by glycine N-methyltransferase: GNMT (142037809).
  Folate => Tetrahydrofolate. Tetrahydrofolate + 2 NAD+ <=> Folate + 2 NADH + 2 H+ (R00937, EC 1.5.1.3). Catalysed by dihydrofolate reductase: DHFR.
  Folate => Tetrahydrofolate. Tetrahydrofolate + 2 NADP+ <=> Folate + 2 NADPH + 2 H+ (R00940, EC 1.5.1.3). Catalysed by dihydrofolate reductase: DHFR.
  Folate <=> Dihydrofolate. Dihydrofolate + NAD+ <=> Folate + NADH + H+ (R02235, EC 1.5.1.3). Catalysed by dihydrofolate reductase: DHFR.
  Folate <=> Dihydrofolate. Dihydrofolate + NADP+ <=> Folate + NADPH + H+ (R02236, EC 1.5.1.3). Catalysed by dihydrofolate reductase: DHFR.

Other genes on the map:
  DLD (142029806): dihydrolipoyl dehydrogenase [K00382; EC 1.8.1.4]
  GCSH (142036609): glycine cleavage system H protein [K02437]

Modules complete in this genome:
  Betaine biosynthesis, choline => betaine (M00555)
  Betaine metabolism, animals, betaine => glycine (M00974)
